# LOC105161689 targets

Organism: Sesamum indicum
Source: PlantRegMap
Method: promoter motif matches that lie in conserved elements or pass the FunTFBS conservation filter

Targets with a functional binding site (FunTFBS) (4):
LOC105170179, LOC105170256, LOC105180180, TRNAS-AGA

Targets with a motif in a conserved element (70):
LOC105155728, LOC105156387, LOC105156392, LOC105156596, LOC105156799, LOC105156801, LOC105156831, LOC105158361, LOC105158517, LOC105159884, LOC105159938, LOC105159975, LOC105160000, LOC105160062, LOC105160324, LOC105160507, LOC105160721, LOC105160847, LOC105160985, LOC105160990, LOC105161068, LOC105161709, LOC105163404, LOC105163981, LOC105165034,
LOC105165409, LOC105166087, LOC105166090, LOC105166756, LOC105167010, LOC105167130, LOC105167193, LOC105167222, LOC105167998, LOC105168330, LOC105168370, LOC105168807, LOC105168884, LOC105169312, LOC105169329, LOC105169490, LOC105169540, LOC105169651, LOC105171450, LOC105171854, LOC105172392, LOC105172611, LOC105172645, LOC105172718, LOC105172827,
LOC105173343, LOC105173475, LOC105174213, LOC105175324, LOC105175543, LOC105176001, LOC105176009, LOC105176051, LOC105176102, LOC105176203, LOC105176481, LOC105176953, LOC105177724, LOC105177994, LOC105179199, LOC105179246, LOC105179273, rrn16, tRNA-Val, TRNAS-UGA

Product: basic leucine zipper 43
